EMBL GEMs Campylobacter insulaenigrae NCTC 12927: genome-scale metabolic model of Campylobacter insulaenigrae NCTC 12927
Built automatically with CarveMe from the RefSeq genome (Machado et al. 2018, PMID 30192979).

The model has 1034 reactions, 853 metabolites and 388 genes. Metabolites by compartment: cytosol 603, periplasm 145, extracellular space 105.
The model file names no subsystems; reactions are grouped by the subsystem or pathway that their identifiers have in BiGG, VMH, KEGG or MetaCyc, so a group may be only a fragment of its pathway.

Subsystems (reactions, genes):
- Exchange and demand reactions: 107, 0
- Transport, Inner Membrane: 95, 21
- Cell Envelope Biosynthesis: 94, 24
- Cofactor and Prosthetic Group Biosynthesis: 82, 63
- Glycerophospholipid metabolism: 72, 5
- Transport, Outer Membrane Porin: 60, 2
- Transport: 48, 31
- Lipopolysaccharide Biosynthesis / Recycling: 48, 22
- Nucleotide Salvage Pathway: 42, 16
- Transport, extracellular: 37, 17
- Membrane Lipid Metabolism: 29, 10
- Inorganic Ion Transport and Metabolism: 26, 13
- Alternate Carbon Metabolism: 22, 14
- Tyrosine, Tryptophan, and Phenylalanine Metabolism: 18, 15
- Purine and Pyrimidine Biosynthesis: 17, 17
- Glycolysis / Gluconeogenesis: 12, 10
- Threonine and Lysine Metabolism: 12, 13
- Valine, leucine, and isoleucine metabolism: 11, 7
- Arginine and proline metabolism: 10, 8
- Histidine metabolism: 9, 9
- Aromatic Compound degradation: 9, 0
- Reactions with no subsystem: 9, 5
- Glycine and Serine Metabolism: 8, 9
- Folate Metabolism: 8, 5
- Pentose phosphate pathway: 7, 5
- Transport, Outer Membrane: 6, 1
- Cysteine Metabolism: 6, 6
- Nitrogen metabolism: 6, 9
- Methionine Metabolism: 6, 2
- Alanine and Aspartate Metabolism: 6, 6
- Oxidative Phosphorylation: 6, 4
- Anaplerotic Reactions: 6, 4
- Amino acids and related molecules: 5, 2
- Murein Biosynthesis: 4, 3
- Murein Recycling: 4, 3
- TCA cycle: 4, 10
- Glutamate metabolism: 4, 3
- Pyruvate metabolism: 3, 3
- Riboflavin metabolism: 3, 3
- Respiratory chain: 3, 4
- Amino Acid Metabolism: 3, 3
- Pyrimidine metabolism: 3, 2
- Folate biosynthesis: 3, 2
- Energy Metabolism: 3, 1
- PHAs Metabolism: 2, 0
- Lipids: 2, 0
- Vitamins and Cofactor Biosynthesis: 2, 2
- Nucleotides: 2, 1
- Glycerolipid Synthesis: 2, 1
- Fatty Acid Metabolism: 2, 0
- Wood Ljungadhl Pathway: 2, 2
- Citric Acid Cycle: 2, 2
- Glyoxylate and dicarboxylate metabolism: 2, 1
- Methylglyoxal Metabolism: 2, 0
- Membrane bioenergetics: 2, 1
- Biomass and maintenance functions: 2, 2
- Sulfur metabolism: 2, 1
- Aminosugars metabolism: 1, 0
- Thiamine metabolism: 1, 1
- IMP Biosynthesis: 1, 1
- Stickland Reaction: 1, 1
- Ubiquinone Biosynthesis: 1, 0
- Fatty acid synthesis: 1, 0
- ROS Detoxification: 1, 1
- Nucleotide Metabolism: 1, 1
- Secondary transporters: 1, 0
- UTP/CTP de novo Synthesis: 1, 1
- Fatty acid activation: 1, 0
- Galactose metabolism: 1, 0
- Membrane Metabolism: 1, 0
- Putative Transporters: 1, 0
- Other Amino Acid Metabolism: 1, 1
- Butanoate metabolism: 1, 1
- Central Metabolism: 1, 1
- Fructose and mannose metabolism: 1, 2
- Polyprenyl Metabolism: 1, 1
- Nicotinate and nicotinamide metabolism: 1, 1
- Nitrite metabolism: 1, 1
- Glutathione metabolism: 1, 0
- Glycolysis: 1, 0
- Respiration: 1, 1
- Nucleotides and nucleic acids: 1, 3
- Calvin cycle/Pentose phosphate pathway: 1, 1
- Carbon fixation: 1, 0
- FUM transport: 1, 3
- Glycine, serine, alanine, and threonine metabolism: 1, 0
- ATP-driven transport: 1, 5
- Nucleotide interconversion: 1, 1
- Aminosugar metabolism: 1, 1

Biomass reaction Biomass reaction: 0.000215957 10-Formyltetrahydrofolate + 0.497466 L-Alanine + 0.000215957 S-Adenosyl-L-methionine + 0.286451 L-Arginine + 0.233442 L-Asparagine + 0.233442 L-Aspartate + 52.4155 ATP + 0.00504062 Calcium + 0.00504062 Chloride + 0.000557809 Coenzyme A + 9.68419e-05 Co2+ + 0.129292 CTP + 0.000686609 Cu2+ + 0.0886878 L-Cysteine + 0.0253397 DATP + 0.0261638 DCTP + 0.0261638 DGTP + 0.0253397 DTTP + 0.000215957 Flavin adenine dinucleotide oxidized + 0.00650293 Fe2+ + 0.00756142 Fe3+ + 0.254849 L-Glutamine + 0.254849 L-Glutamate + 0.59329 Glycine + 0.208303 GTP + 47.0666 H2O + 0.0917461 L-Histidine + 0.281354 L-Isoleucine + 0.189029 Potassium + 0.436303 L-Leucine + 0.332324 L-Lysine + 0.148832 L-Methionine + 0.00840103 Magnesium + 0.000215957 5,10-Methylenetetrahydrofolate + 0.000669178 Mn2+ + 9.68419e-05 Menaquinol 8 + 0.00177318 Nicotinamide adenine dinucleotide + 0.000432883 Nicotinamide adenine dinucleotide phosphate + 0.179414 L-Phenylalanine + 0.214074 L-Proline + 0.000215957 Pyridoxal 5'-phosphate + 0.000215957 Riboflavin + 0.208977 L-Serine + 0.004201 Sulfate + 0.000215957 5,6,7,8-Tetrahydrofolate + 0.000215957 Thiamine diphosphate + 0.245675 L-Threonine + 0.0550478 L-Tryptophan + 0.133541 L-Tyrosine + 0.0968419 Undecaprenyl-diphospho-N-acetylmuramoyl-(N-acetylglucosamine)-L-ala-D-glu-meso-2,6-diaminopimeloyl-D-ala-D-ala + 0.139553 UTP + 0.409798 L-Valine + 0.000330231 Zinc => 52.2462 ADP + 52.2462 H+ + 52.242 Phosphate + 0.749462 Diphosphate